Ubiquinone biosynthesis in Octopus sinensis

Class: Cofactor biosynthesis. Proteins placed by automatic annotation (unreviewed entries).

Member: 2-methoxy-6-polyprenyl-1,4-benzoquinol methylase (EC 2.1.1.201). Genes: LOC115224525 (A0A6P7TMU9)
  a 2-methoxy-6-(all-trans-polyprenyl)benzene-1,4-diol + S-adenosyl-L-methionine = a 5-methoxy-2-methyl-3-(all-trans-polyprenyl)benzene-1,4-diol + S-adenosyl-L-homocysteine + H(+) [RHEA:28286]
Member: 3-demethylubiquinol 3-O-methyltransferase (EC 2.1.1.64); polyprenyldihydroxybenzoate methyltransferase (EC 2.1.1.114). Genes: LOC115227775 (A0A6P7TQ84)
  a 3-demethylubiquinol + S-adenosyl-L-methionine = a ubiquinol + S-adenosyl-L-homocysteine + H(+) [RHEA:44380]
  a 3-demethylubiquinone + S-adenosyl-L-methionine = a ubiquinone + S-adenosyl-L-homocysteine [RHEA:81215]
  a 3,4-dihydroxy-5-(all-trans-polyprenyl)benzoate + S-adenosyl-L-methionine = a 4-hydroxy-3-methoxy-5-(all-trans-polyprenyl)benzoate + S-adenosyl-L-homocysteine + H(+) [RHEA:44452]
Member: 4-hydroxybenzoate polyprenyltransferase (EC 2.5.1.39). Genes: LOC115209718 (A0A6P7S7J7)
  an all-trans-polyprenyl diphosphate + 4-hydroxybenzoate = a 4-hydroxy-3-(all-trans-polyprenyl)benzoate + diphosphate [RHEA:44504]
  all-trans-decaprenyl diphosphate + 4-hydroxybenzoate = 4-hydroxy-3-(all-trans-decaprenyl)benzoate + diphosphate [RHEA:44564]
  all-trans-nonaprenyl diphosphate + 4-hydroxybenzoate = 4-hydroxy-3-(all-trans-nonaprenyl)benzoate + diphosphate [RHEA:17709]
Member: 3-demethoxyubiquinol 3-hydroxylase (EC 1.14.99.60). Genes: LOC115220907 (A0A6P7T9X0)
  a 5-methoxy-2-methyl-3-(all-trans-polyprenyl)benzene-1,4-diol + AH2 + O2 = a 3-demethylubiquinol + A + H2O [RHEA:50908]
Member: 4-hydroxy-3-methoxy-5-polyprenylbenzoate decarboxylase (EC 4.1.1.130). Genes: LOC115225858 (A0A6P7TS30)
  a 4-hydroxy-3-methoxy-5-(all-trans-polyprenyl)benzoate + H(+) = a 2-methoxy-6-(all-trans-polyprenyl)phenol + CO2 [RHEA:81179]
Member: 2-methoxy-6-polyprenylphenol 4-hydroxylase (EC 1.14.15.46); 4-hydroxy-3-polyprenylbenzoate 5-hydroxylase (EC 1.14.15.45). Genes: LOC115217341 (A0A6P7SXC9)
  a 2-methoxy-6-(all-trans-polyprenyl)phenol + 2 reduced [2Fe-2S]-[ferredoxin] + O2 + 2 H(+) = a 2-methoxy-6-(all-trans-polyprenyl)benzene-1,4-diol + 2 oxidized [2Fe-2S]-[ferredoxin] + H2O [RHEA:81183]
  a 4-hydroxy-3-(all-trans-polyprenyl)benzoate + 2 reduced [2Fe-2S]-[ferredoxin] + O2 + 2 H(+) = a 3,4-dihydroxy-5-(all-trans-polyprenyl)benzoate + 2 oxidized [2Fe-2S]-[ferredoxin] + H2O [RHEA:81195]
Other members. Genes: LOC115221483 (A0A6P7T9B9)
